Caprolactam degradation - Belliella baltica
KEGG pathway bbd00930
Organism: Belliella baltica (Prokaryotes > Bacteria > Bacteroidota > Belliella)
Projected from a reference pathway through KEGG orthologs, so not all of it need apply to this organism.
Class: Metabolism > Xenobiotics biodegradation and metabolism

Reactions:
* epsilon-Caprolactone => 6-Hydroxyhexanoic acid. epsilon-Caprolactone + H2O <=> 6-Hydroxyhexanoic acid (R03751, EC 3.1.1.17). Catalysed by gluconolactonase: Belba_2682.
* 6-Hydroxyhexanoic acid => Adipate semialdehyde. 6-Hydroxyhexanoic acid + NADP+ <=> Adipate semialdehyde + NADPH + H+ (R05231, EC 1.1.1.2). Catalysed by alcohol dehydrogenase (NADP+): Belba_2903.
* Cyclohexane => Cyclohexanol. Cyclohexane + Oxygen + NADH + H+ <=> Cyclohexanol + NAD+ + H2O (R06945, EC 1.14.15.3). Catalysed by alkane 1-monooxygenase: Belba_3611.
